EMBL GEMs Pandoraea thiooxydans ATSB16: Putative Transporters
Organism: Pandoraea thiooxydans ATSB16
3 reactions and 1 gene.
The model file names no subsystems; reactions are grouped by the subsystem or pathway that their identifiers have in BiGG, VMH, KEGG or MetaCyc, so a group may be only a fragment of its pathway.

reaction | equation | compartment | EC | gene rule | PMID
GALCTt2r: D-galactarte transport via proton symport, reversible | D-Galactarate [extracellular space] + H+ [extracellular space] <=> D-Galactarate [cytosol] + H+ [cytosol] | several | - | - | -
HCINNMt2r: 3-hydroxycinnamic acid transport via proton symport, reversible | 3-hydroxycinnamic acid [extracellular space] + H+ [extracellular space] <=> 3-hydroxycinnamic acid [cytosol] + H+ [cytosol] | several | - | WP_047213339.1 | -
HPPPNt2r: 3-(3-hydroxyphenyl)propionate transport via proton symport, reversible | 3-(3-hydroxy-phenyl)propionate [extracellular space] + H+ [extracellular space] <=> 3-(3-hydroxy-phenyl)propionate [cytosol] + H+ [cytosol] | several | - | WP_047213339.1 | -